Teichoic acid biosynthesis in Peptoanaerobacter stomatis

Class: Cell wall biogenesis. Proteins placed by automatic annotation (unreviewed entries).

Member: N-acetylglucosaminyldiphosphoundecaprenol N-acetyl-beta-D-mannosaminyltransferase (EC 2.4.1.187). Genes: HMPREF1143_0514 (J5WAT8)
  UDP-N-acetyl-alpha-D-mannosamine + N-acetyl-alpha-D-glucosaminyl-di-trans,octa-cis-undecaprenyl diphosphate = N-acetyl-beta-D-mannosaminyl-(1->4)-N-acetyl-alpha-D-glucosaminyl di-trans,octa-cis-undecaprenyl diphosphate + UDP + H(+) [RHEA:16053]
